Hydrogen sulfide biosynthesis in Sagittula stellata E-37

Class: Sulfur metabolism. Proteins placed by automatic annotation (unreviewed entries).

Sub-pathway: sulfite from sulfate
Step 1 of 3: sulfate adenylyltransferase (EC 2.7.7.4); adenylyl-sulfate kinase (EC 2.7.1.25). Genes: cysC (SSE37_14419, A3KB89)
  sulfate + ATP + H(+) = adenosine 5'-phosphosulfate + diphosphate [RHEA:18133]
  adenosine 5'-phosphosulfate + ATP = 3'-phosphoadenylyl sulfate + ADP + H(+) [RHEA:24152]
